Protoheme biosynthesis in Pseudomonas aeruginosa PAO1

Class: Porphyrin-containing compound metabolism. Proteins placed by automatic annotation (unreviewed entries).

Other members. Genes: PA5257 (Q9HTT8)
